# Brast04G117600 targets

Organism: Brachypodium stacei
Source: PlantRegMap
Method: promoter motif matches that lie in conserved elements or pass the FunTFBS conservation filter

Targets with a functional binding site (FunTFBS) (670):
Brast01G007900, Brast01G014000, Brast01G021300, Brast01G022300, Brast01G027300, Brast01G030100, Brast01G038700, Brast01G040500, Brast01G056000, Brast01G059100, Brast01G061900, Brast01G072300, Brast01G079400, Brast01G080700, Brast01G082200, Brast01G082900, Brast01G089100, Brast01G104900, Brast01G108300, Brast01G118200, Brast01G122000, Brast01G122200, Brast01G134900, Brast01G137000, Brast01G137200,
Brast01G137300, Brast01G137700, Brast01G144200, Brast01G156200, Brast01G157200, Brast01G160800, Brast01G162800, Brast01G179400, Brast01G179700, Brast01G180400, Brast01G183500, Brast01G183700, Brast01G196500, Brast01G196800, Brast01G203300, Brast01G208600, Brast01G214100, Brast01G219100, Brast01G224800, Brast01G227700, Brast01G230200, Brast01G242100, Brast01G243500, Brast01G247200, Brast01G256900,
Brast01G259500, Brast01G260300, Brast01G262800, Brast01G274900, Brast01G275000, Brast01G276200, Brast01G282200, Brast01G291100, Brast01G297100, Brast01G298000, Brast01G303400, Brast01G313100, Brast01G313200, Brast01G315400, Brast01G315900, Brast01G321000, Brast01G323500, Brast01G323600, Brast01G324500, Brast01G337400, Brast01G346100, Brast01G351500, Brast01G351600, Brast01G355000, Brast01G358600,
Brast01G358700, Brast01G359400, Brast01G360400, Brast01G364800, Brast01G369000, Brast01G369100, Brast01G376300, Brast01G377400, Brast01G379500, Brast01G379600, Brast01G386700, Brast01G386900, Brast01G391400, Brast01G391500, Brast01G394900, Brast01G397900, Brast01G398700, Brast01G399200, Brast01G401900, Brast01G403700, Brast01G408700, Brast01G411300, Brast01G412000, Brast01G412100, Brast01G413300,
Brast02G001400, Brast02G001500, Brast02G022900, Brast02G026200, Brast02G026300, Brast02G028600, Brast02G036700, Brast02G036900, Brast02G048800, Brast02G061000, Brast02G067100, Brast02G076600, Brast02G076900, Brast02G079000, Brast02G082300, Brast02G085900, Brast02G096100, Brast02G100200, Brast02G100300, Brast02G104500, Brast02G117200, Brast02G124600, Brast02G137700, Brast02G143900, Brast02G148200,
Brast02G149400, Brast02G150100, Brast02G150400, Brast02G150500, Brast02G169200, Brast02G171900, Brast02G172100, Brast02G173800, Brast02G181100, Brast02G182700, Brast02G183400, Brast02G186800, Brast02G195900, Brast02G197700, Brast02G197900, Brast02G198000, Brast02G202100, Brast02G209200, Brast02G217200, Brast02G222800, Brast02G227400, Brast02G235000, Brast02G248000, Brast02G249000, Brast02G249500,
Brast02G251800, Brast02G252400, Brast02G252900, Brast02G255800, Brast02G255900, Brast02G263000, Brast02G287900, Brast02G296800, Brast02G301700, Brast02G303300, Brast02G303800, Brast02G307300, Brast02G308700, Brast02G311100, Brast02G316000, Brast02G316100, Brast02G322300, Brast02G322600, Brast02G327300, Brast02G327800, Brast02G328000, Brast02G339000, Brast02G340700, Brast02G346200, Brast02G353900,
Brast02G355400, Brast02G357500, Brast02G362600, Brast02G381700, Brast02G382400, Brast02G382500, Brast02G384300, Brast02G384400, Brast02G386500, Brast02G386600, Brast02G388600, Brast02G388700, Brast02G392400, Brast03G004900, Brast03G017200, Brast03G025900, Brast03G029900, Brast03G032000, Brast03G034000, Brast03G039300, Brast03G041300, Brast03G042300, Brast03G044100, Brast03G049900, Brast03G051200,
Brast03G053700, Brast03G061400, Brast03G068000, Brast03G076100, Brast03G077700, Brast03G078700, Brast03G089800, Brast03G096700, Brast03G101700, Brast03G106800, Brast03G122400, Brast03G134100, Brast03G136200, Brast03G137000, Brast03G139600, Brast03G144300, Brast03G153200, Brast03G153900, Brast03G154100, Brast03G160700, Brast03G161300, Brast03G164600, Brast03G165200, Brast03G169400, Brast03G169500,
Brast03G182500, Brast03G187700, Brast03G187800, Brast03G188100, Brast03G191500, Brast03G204900, Brast03G205000, Brast03G208900, Brast03G244700, Brast03G246200, Brast03G266600, Brast03G268500, Brast03G276300, Brast03G279400, Brast03G285000, Brast03G285100, Brast03G288900, Brast03G289000, Brast03G290400, Brast03G294200, Brast03G294400, Brast03G301300, Brast03G303800, Brast04G002500, Brast04G002600,
Brast04G003500, Brast04G007600, Brast04G010000, Brast04G010500, Brast04G010600, Brast04G019100, Brast04G025100, Brast04G026400, Brast04G030800, Brast04G030900, Brast04G033300, Brast04G036300, Brast04G048100, Brast04G051500, Brast04G052100, Brast04G060900, Brast04G061000, Brast04G062400, Brast04G063300, Brast04G063400, Brast04G070400, Brast04G070800, Brast04G070900, Brast04G075300, Brast04G085700,
Brast04G086500, Brast04G094600, Brast04G098800, Brast04G113400, Brast04G119100, Brast04G121400, Brast04G136300, Brast04G136400, Brast04G157700, Brast04G164700, Brast04G171300, Brast04G172100, Brast04G179100, Brast04G194900, Brast04G206200, Brast04G206300, Brast04G211100, Brast04G212500, Brast04G222400, Brast04G228900, Brast04G238000, Brast04G240500, Brast04G247500, Brast04G256100, Brast04G258800,
Brast04G259900, Brast04G271200, Brast04G289700, Brast04G291600, Brast04G294200, Brast04G295000, Brast04G296700, Brast04G303100, Brast04G304500, Brast04G307400, Brast04G308600, Brast04G313400, Brast04G315600, Brast04G319500, Brast04G322600, Brast04G326800, Brast04G327800, Brast04G330500, Brast04G331200, Brast04G331500, Brast04G331600, Brast04G333200, Brast04G334000, Brast04G334100, Brast04G336100,
Brast04G337400, Brast04G337500, Brast04G339300, Brast04G341200, Brast04G341300, Brast04G341500, Brast05G000600, Brast05G002100, Brast05G003400, Brast05G006700, Brast05G015200, Brast05G015800, Brast05G025100, Brast05G025600, Brast05G036500, Brast05G041800, Brast05G043700, Brast05G045300, Brast05G048300, Brast05G051500, Brast05G052300, Brast05G056900, Brast05G064400, Brast05G065000, Brast05G066000,
Brast05G078800, Brast05G081100, Brast05G081400, Brast05G100300, Brast05G107600, Brast05G108600, Brast05G108700, Brast05G115000, Brast05G116700, Brast05G121200, Brast05G122400, Brast05G122800, Brast05G134600, Brast05G140000, Brast05G145400, Brast05G145600, Brast05G151400, Brast05G151500, Brast05G154200, Brast05G154800, Brast05G159500, Brast05G162700, Brast05G165900, Brast05G166700, Brast05G169400,
Brast05G173100, Brast05G189300, Brast05G189800, Brast05G192300, Brast05G194600, Brast05G197500, Brast05G197600, Brast05G199800, Brast05G210000, Brast05G210700, Brast05G210800, Brast05G214000, Brast05G214300, Brast05G222700, Brast05G222900, Brast05G225500, Brast05G251000, Brast05G252600, Brast05G255400, Brast05G258500, Brast05G260600, Brast05G264400, Brast05G270400, Brast05G287300, Brast05G296000,
Brast05G296100, Brast06G022700, Brast06G022900, Brast06G023000, Brast06G027200, Brast06G031200, Brast06G031300, Brast06G031500, Brast06G045500, Brast06G045600, Brast06G049700, Brast06G057500, Brast06G057600, Brast06G058800, Brast06G065200, Brast06G068200, Brast06G080300, Brast06G099800, Brast06G102100, Brast06G108600, Brast06G116800, Brast06G116900, Brast06G120400, Brast06G127000, Brast06G137800,
Brast06G153500, Brast06G175900, Brast06G176500, Brast06G178700, Brast06G178800, Brast06G182700, Brast06G188000, Brast06G188100, Brast06G191400, Brast06G194500, Brast06G195200, Brast06G196700, Brast06G196800, Brast06G197300, Brast06G201000, Brast06G204900, Brast06G205300, Brast06G207400, Brast06G212300, Brast06G212700, Brast06G217200, Brast06G218900, Brast06G223600, Brast06G226300, Brast06G229100,
Brast06G230900, Brast06G233600, Brast06G237800, Brast06G238700, Brast06G240400, Brast06G242700, Brast06G246000, Brast07G001000, Brast07G014900, Brast07G015500, Brast07G016500, Brast07G022000, Brast07G026900, Brast07G028400, Brast07G028500, Brast07G028800, Brast07G028900, Brast07G037400, Brast07G041000, Brast07G042200, Brast07G042300, Brast07G050900, Brast07G057500, Brast07G060900, Brast07G062300,
Brast07G062400, Brast07G062500, Brast07G065700, Brast07G069900, Brast07G102800, Brast07G117500, Brast07G118500, Brast07G137000, Brast07G151200, Brast07G151900, Brast07G152400, Brast07G163200, Brast07G166800, Brast07G179100, Brast07G195000, Brast07G196000, Brast07G196700, Brast07G204700, Brast07G204900, Brast07G213800, Brast07G218000, Brast07G221500, Brast07G221600, Brast07G223400, Brast07G230300,
Brast07G230700, Brast07G231000, Brast08G000500, Brast08G002900, Brast08G005100, Brast08G006000, Brast08G006500, Brast08G007400, Brast08G012800, Brast08G015100, Brast08G021800, Brast08G023700, Brast08G024200, Brast08G027200, Brast08G027600, Brast08G029900, Brast08G033000, Brast08G033600, Brast08G033700, Brast08G036200, Brast08G046100, Brast08G049100, Brast08G060800, Brast08G066700, Brast08G079100,
Brast08G079200, Brast08G093000, Brast08G093900, Brast08G099000, Brast08G102000, Brast08G104800, Brast08G107700, Brast08G109200, Brast08G117400, Brast08G127400, Brast08G137800, Brast08G147700, Brast08G153400, Brast08G164400, Brast08G171200, Brast08G172300, Brast08G173700, Brast08G175800, Brast08G180000, Brast08G186600, Brast08G188600, Brast08G194000, Brast08G208100, Brast08G210700, Brast08G212200,
Brast08G213900, Brast08G214200, Brast08G214300, Brast08G218500, Brast08G218600, Brast08G226200, Brast08G227100, Brast08G233900, Brast08G247600, Brast09G004800, Brast09G013000, Brast09G016100, Brast09G016300, Brast09G017100, Brast09G020400, Brast09G025400, Brast09G027100, Brast09G039500, Brast09G051200, Brast09G062900, Brast09G069100, Brast09G071100, Brast09G073800, Brast09G077200, Brast09G082700,
Brast09G084700, Brast09G098900, Brast09G106800, Brast09G119700, Brast09G132000, Brast09G132700, Brast09G133900, Brast09G134600, Brast09G140500, Brast09G148100, Brast09G148200, Brast09G155700, Brast09G158500, Brast09G163700, Brast09G163800, Brast09G167800, Brast09G171600, Brast09G172700, Brast09G178700, Brast09G190200, Brast09G192400, Brast09G198300, Brast09G202100, Brast09G203500, Brast09G206400,
Brast09G206500, Brast09G217600, Brast09G220700, Brast09G222100, Brast09G227900, Brast09G228800, Brast09G231600, Brast09G239000, Brast09G241100, Brast09G245700, Brast09G246100, Brast09G257000, Brast09G260000, Brast09G262200, Brast09G264100, Brast09G264200, Brast09G268100, Brast09G268400, Brast10G006400, Brast10G007700, Brast10G009900, Brast10G011000, Brast10G015000, Brast10G024300, Brast10G026600,
Brast10G026700, Brast10G031200, Brast10G039400, Brast10G039500, Brast10G049100, Brast10G051000, Brast10G053200, Brast10G060400, Brast10G061000, Brast10G062900, Brast10G066900, Brast10G067900, Brast10G074000, Brast10G074100, Brast10G076700, Brast10G076800, Brast10G085600, Brast10G088800, Brast10G090500, Brast10G090600, Brast10G092800, Brast10G093600, Brast10G095800, Brast10G099400, Brast10G104500,
Brast10G109400, Brast10G113500, Brast10G116100, Brast10G117300, Brast10G117500, Brast10G117700, Brast10G121800, Brast10G138500, Brast10G151800, Brast10G156300, Brast10G157700, Brast10G165300, Brast10G167800, Brast10G171200, Brast10G177700, Brast10G178600, Brast10G185400, Brast10G193400, Brast10G199200, Brast10G201000

Targets with a motif in a conserved element (1008):
Brast01G001800, Brast01G005300, Brast01G005400, Brast01G007000, Brast01G007500, Brast01G008000, Brast01G010700, Brast01G011400, Brast01G013200, Brast01G013300, Brast01G013600, Brast01G014200, Brast01G014600, Brast01G015100, Brast01G016600, Brast01G018500, Brast01G021400, Brast01G029400, Brast01G029600, Brast01G030600, Brast01G030700, Brast01G035700, Brast01G036700, Brast01G041700, Brast01G041800,
Brast01G043400, Brast01G043600, Brast01G045900, Brast01G046900, Brast01G048700, Brast01G049500, Brast01G049600, Brast01G049700, Brast01G049800, Brast01G050100, Brast01G050200, Brast01G057700, Brast01G060300, Brast01G063000, Brast01G066600, Brast01G067400, Brast01G069800, Brast01G073000, Brast01G076000, Brast01G076400, Brast01G080200, Brast01G080500, Brast01G081200, Brast01G081800, Brast01G093800,
Brast01G095800, Brast01G099600, Brast01G100700, Brast01G103600, Brast01G104700, Brast01G106800, Brast01G110100, Brast01G112000, Brast01G112100, Brast01G113500, Brast01G115700, Brast01G118600, Brast01G120500, Brast01G126900, Brast01G128600, Brast01G130400, Brast01G135700, Brast01G135800, Brast01G135900, Brast01G136900, Brast01G138100, Brast01G142300, Brast01G149500, Brast01G150100, Brast01G150300,
Brast01G150400, Brast01G150800, Brast01G152200, Brast01G152900, Brast01G153300, Brast01G158800, Brast01G163700, Brast01G166900, Brast01G170500, Brast01G173400, Brast01G174000, Brast01G176000, Brast01G178800, Brast01G179900, Brast01G180000, Brast01G182000, Brast01G182400, Brast01G184800, Brast01G190900, Brast01G191000, Brast01G191400, Brast01G193800, Brast01G198200, Brast01G200400, Brast01G203500,
Brast01G203700, Brast01G207500, Brast01G208200, Brast01G209700, Brast01G214200, Brast01G220200, Brast01G225200, Brast01G227300, Brast01G227500, Brast01G232100, Brast01G232200, Brast01G239100, Brast01G239400, Brast01G240700, Brast01G246200, Brast01G250800, Brast01G251500, Brast01G251600, Brast01G254900, Brast01G265300, Brast01G269100, Brast01G270900, Brast01G291400, Brast01G295000, Brast01G299600,
Brast01G303200, Brast01G313700, Brast01G314100, Brast01G317200, Brast01G317300, Brast01G317400, Brast01G319600, Brast01G319800, Brast01G324900, Brast01G325000, Brast01G328600, Brast01G329100, Brast01G330000, Brast01G337600, Brast01G348900, Brast01G349600, Brast01G354400, Brast01G356500, Brast01G358100, Brast01G359000, Brast01G361800, Brast01G364400, Brast01G366800, Brast01G367200, Brast01G367700,
Brast01G372700, Brast01G379700, Brast01G383200, Brast01G385700, Brast01G386200, Brast01G388000, Brast01G389900, Brast01G393800, Brast01G394200, Brast01G394300, Brast01G394500, Brast01G401600, Brast01G402000, Brast01G406100, Brast01G406200, Brast01G412200, Brast01G413400, Brast01G414400, Brast01G414500, Brast01G414700, Brast02G000500, Brast02G001100, Brast02G002000, Brast02G002300, Brast02G002400,
Brast02G007900, Brast02G009000, Brast02G009400, Brast02G010200, Brast02G015300, Brast02G015600, Brast02G015700, Brast02G022700, Brast02G024500, Brast02G027100, Brast02G027200, Brast02G031300, Brast02G033200, Brast02G033500, Brast02G038600, Brast02G043600, Brast02G047800, Brast02G048900, Brast02G053000, Brast02G053800, Brast02G055700, Brast02G061400, Brast02G064100, Brast02G067900, Brast02G068800,
Brast02G069100, Brast02G073100, Brast02G077300, Brast02G078000, Brast02G080700, Brast02G080800, Brast02G081200, Brast02G081400, Brast02G082700, Brast02G082800, Brast02G083900, Brast02G091300, Brast02G096400, Brast02G096600, Brast02G101100, Brast02G101800, Brast02G105600, Brast02G105900, Brast02G108100, Brast02G108700, Brast02G112000, Brast02G113200, Brast02G119800, Brast02G120200, Brast02G122000,
Brast02G123100, Brast02G123300, Brast02G123700, Brast02G132200, Brast02G133900, Brast02G134600, Brast02G138600, Brast02G142100, Brast02G142400, Brast02G144400, Brast02G146000, Brast02G154800, Brast02G155600, Brast02G157800, Brast02G167100, Brast02G172500, Brast02G174400, Brast02G176900, Brast02G178000, Brast02G179700, Brast02G180800, Brast02G182100, Brast02G182600, Brast02G183900, Brast02G185500,
Brast02G188600, Brast02G189700, Brast02G189800, Brast02G190000, Brast02G194700, Brast02G204700, Brast02G210300, Brast02G223400, Brast02G223700, Brast02G226900, Brast02G229200, Brast02G231200, Brast02G232300, Brast02G239000, Brast02G245100, Brast02G246300, Brast02G250100, Brast02G250300, Brast02G253900, Brast02G256900, Brast02G262900, Brast02G265400, Brast02G271700, Brast02G272400, Brast02G272500,
Brast02G272800, Brast02G273400, Brast02G274300, Brast02G274700, Brast02G277000, Brast02G279100, Brast02G281900, Brast02G285600, Brast02G291800, Brast02G297400, Brast02G299500, Brast02G307900, Brast02G308000, Brast02G317000, Brast02G317700, Brast02G325200, Brast02G326700, Brast02G327600, Brast02G332800, Brast02G333300, Brast02G334000, Brast02G335100, Brast02G336800, Brast02G337000, Brast02G342900,
Brast02G349000, Brast02G350000, Brast02G354700, Brast02G354800, Brast02G356700, Brast02G357000, Brast02G359600, Brast02G363500, Brast02G365300, Brast02G369000, Brast02G369100, Brast02G370100, Brast02G371900, Brast02G377900, Brast02G378000, Brast02G384600, Brast02G384700, Brast02G390700, Brast02G390900, Brast02G391100, Brast02G391200, Brast02G393700, Brast02G394600, Brast03G003300, Brast03G006200,
Brast03G007800, Brast03G010800, Brast03G011900, Brast03G013600, Brast03G013700, Brast03G033500, Brast03G038300, Brast03G045700, Brast03G047700, Brast03G050400, Brast03G050700, Brast03G050800, Brast03G051600, Brast03G055600, Brast03G057600, Brast03G067300, Brast03G067400, Brast03G070000, Brast03G073100, Brast03G086900, Brast03G087000, Brast03G092700, Brast03G102200, Brast03G113700, Brast03G117100,
Brast03G127000, Brast03G144000, Brast03G145300, Brast03G147100, Brast03G147900, Brast03G148000, Brast03G159200, Brast03G165100, Brast03G173400, Brast03G175500, Brast03G183500, Brast03G186400, Brast03G189000, Brast03G189500, Brast03G190300, Brast03G191100, Brast03G194600, Brast03G199300, Brast03G199600, Brast03G200600, Brast03G204200, Brast03G206900, Brast03G211800, Brast03G212100, Brast03G212600,
Brast03G220900, Brast03G225700, Brast03G231500, Brast03G234000, Brast03G234100, Brast03G240300, Brast03G247900, Brast03G249600, Brast03G251800, Brast03G252000, Brast03G257100, Brast03G260600, Brast03G261300, Brast03G262500, Brast03G269000, Brast03G273600, Brast03G286100, Brast03G294900, Brast03G295700, Brast03G297500, Brast03G305000, Brast03G307100, Brast03G307200, Brast03G308800, Brast03G310900,
Brast03G311700, Brast03G312400, Brast04G004400, Brast04G005300, Brast04G005700, Brast04G007900, Brast04G008700, Brast04G010400, Brast04G012400, Brast04G022800, Brast04G030400, Brast04G031800, Brast04G032000, Brast04G034100, Brast04G034200, Brast04G039300, Brast04G044200, Brast04G044700, Brast04G045500, Brast04G046900, Brast04G050000, Brast04G050100, Brast04G054000, Brast04G054100, Brast04G055400,
Brast04G058700, Brast04G063000, Brast04G063100, Brast04G063200, Brast04G064900, Brast04G066300, Brast04G068500, Brast04G069000, Brast04G072100, Brast04G073000, Brast04G074700, Brast04G076300, Brast04G078800, Brast04G078900, Brast04G080400, Brast04G080900, Brast04G082400, Brast04G083900, Brast04G084300, Brast04G086000, Brast04G087300, Brast04G088400, Brast04G088700, Brast04G096100, Brast04G098000,
Brast04G101200, Brast04G101300, Brast04G102800, Brast04G106100, Brast04G107800, Brast04G107900, Brast04G114400, Brast04G114500, Brast04G115600, Brast04G117500, Brast04G117700, Brast04G118900, Brast04G120800, Brast04G123100, Brast04G131600, Brast04G134800, Brast04G135000, Brast04G140500, Brast04G144700, Brast04G148200, Brast04G149000, Brast04G151600, Brast04G153500, Brast04G154200, Brast04G162400,
Brast04G163400, Brast04G166500, Brast04G169600, Brast04G170100, Brast04G172400, Brast04G172800, Brast04G175300, Brast04G176400, Brast04G176900, Brast04G179300, Brast04G180900, Brast04G181400, Brast04G184900, Brast04G186300, Brast04G191300, Brast04G191400, Brast04G192000, Brast04G195700, Brast04G199900, Brast04G201100, Brast04G206100, Brast04G209100, Brast04G218400, Brast04G227800, Brast04G228100,
Brast04G238100, Brast04G238900, Brast04G239400, Brast04G242600, Brast04G249200, Brast04G249300, Brast04G251900, Brast04G257500, Brast04G257700, Brast04G266900, Brast04G269300, Brast04G273100, Brast04G274000, Brast04G278500, Brast04G279400, Brast04G284300, Brast04G286100, Brast04G286200, Brast04G287400, Brast04G287500, Brast04G290600, Brast04G295400, Brast04G296500, Brast04G299500, Brast04G303200,
Brast04G305300, Brast04G306000, Brast04G307000, Brast04G310800, Brast04G312300, Brast04G312500, Brast04G315900, Brast04G317600, Brast04G318600, Brast04G322000, Brast04G325400, Brast04G325500, Brast04G327700, Brast04G334800, Brast04G335200, Brast04G336900, Brast04G341600, Brast05G001200, Brast05G005400, Brast05G005500, Brast05G009400, Brast05G009500, Brast05G012700, Brast05G013100, Brast05G015600,
Brast05G017500, Brast05G023400, Brast05G023500, Brast05G026500, Brast05G028300, Brast05G028600, Brast05G030500, Brast05G040400, Brast05G050500, Brast05G059600, Brast05G079600, Brast05G085600, Brast05G100000, Brast05G103600, Brast05G109000, Brast05G110600, Brast05G111600, Brast05G113000, Brast05G116600, Brast05G122300, Brast05G124000, Brast05G124300, Brast05G129200, Brast05G133000, Brast05G146900,
Brast05G149500, Brast05G149600, Brast05G149900, Brast05G151200, Brast05G153000, Brast05G153600, Brast05G154900, Brast05G157400, Brast05G158100, Brast05G168100, Brast05G170000, Brast05G172500, Brast05G172900, Brast05G173000, Brast05G175300, Brast05G176200, Brast05G176900, Brast05G178400, Brast05G179200, Brast05G181600, Brast05G184100, Brast05G184300, Brast05G186400, Brast05G186800, Brast05G190100,
Brast05G191100, Brast05G195200, Brast05G197400, Brast05G198400, Brast05G199100, Brast05G199200, Brast05G205800, Brast05G210300, Brast05G210400, Brast05G214400, Brast05G220000, Brast05G221500, Brast05G222100, Brast05G225800, Brast05G234900, Brast05G235000, Brast05G243800, Brast05G247800, Brast05G250600, Brast05G251500, Brast05G251700, Brast05G252700, Brast05G252800, Brast05G253300, Brast05G257700,
Brast05G263400, Brast05G264900, Brast05G268200, Brast05G268400, Brast05G276600, Brast05G281800, Brast05G281900, Brast05G292400, Brast05G301700, Brast06G002300, Brast06G006100, Brast06G006500, Brast06G008500, Brast06G014200, Brast06G015100, Brast06G017500, Brast06G019300, Brast06G021400, Brast06G024000, Brast06G028200, Brast06G032100, Brast06G035500, Brast06G035600, Brast06G036400, Brast06G038800,
Brast06G038900, Brast06G047100, Brast06G047200, Brast06G052600, Brast06G059800, Brast06G061000, Brast06G061500, Brast06G064000, Brast06G065700, Brast06G074500, Brast06G077200, Brast06G078700, Brast06G078900, Brast06G082800, Brast06G086200, Brast06G086500, Brast06G087900, Brast06G089200, Brast06G093400, Brast06G093800, Brast06G095600, Brast06G101400, Brast06G105900, Brast06G106000, Brast06G121400,
Brast06G124100, Brast06G127600, Brast06G129000, Brast06G129100, Brast06G130600, Brast06G140900, Brast06G146700, Brast06G156500, Brast06G166300, Brast06G168300, Brast06G175100, Brast06G177100, Brast06G180700, Brast06G195000, Brast06G206300, Brast06G207200, Brast06G207300, Brast06G217600, Brast06G217700, Brast06G217800, Brast06G228300, Brast06G231600, Brast06G235300, Brast06G239300, Brast06G241100,
Brast06G245100, Brast06G247200, Brast06G247400, Brast06G247500, Brast07G004900, Brast07G010600, Brast07G010700, Brast07G010800, Brast07G013200, Brast07G017100, Brast07G017700, Brast07G018100, Brast07G019200, Brast07G019900, Brast07G027000, Brast07G027100, Brast07G027200, Brast07G030000, Brast07G030800, Brast07G031900, Brast07G032000, Brast07G041500, Brast07G041600, Brast07G042900, Brast07G043000,
Brast07G046700, Brast07G047800, Brast07G048600, Brast07G048700, Brast07G050000, Brast07G050100, Brast07G051100, Brast07G055300, Brast07G057000, Brast07G067800, Brast07G069200, Brast07G073200, Brast07G076300, Brast07G076700, Brast07G079500, Brast07G079900, Brast07G087000, Brast07G089300, Brast07G089400, Brast07G089800, Brast07G091400, Brast07G096500, Brast07G098600, Brast07G104200, Brast07G106300,
Brast07G114800, Brast07G115700, Brast07G117700, Brast07G136600, Brast07G141000, Brast07G143500, Brast07G146300, Brast07G149500, Brast07G151000, Brast07G153100, Brast07G154900, Brast07G158300, Brast07G159700, Brast07G161900, Brast07G165800, Brast07G165900, Brast07G167200, Brast07G167900, Brast07G172200, Brast07G175100, Brast07G176400, Brast07G178900, Brast07G181100, Brast07G188600, Brast07G190900,
Brast07G192300, Brast07G196400, Brast07G197500, Brast07G200800, Brast07G200900, Brast07G204000, Brast07G206000, Brast07G206100, Brast07G216500, Brast07G216800, Brast07G218900, Brast07G219000, Brast07G221000, Brast07G221400, Brast07G233800, Brast07G235100, Brast07G236900, Brast07G237300, Brast07G237500, Brast07G237600, Brast07G239600, Brast07G242400, Brast07G242500, Brast07G244900, Brast08G003300,
Brast08G003800, Brast08G004000, Brast08G004300, Brast08G006200, Brast08G009400, Brast08G015200, Brast08G016200, Brast08G016700, Brast08G017600, Brast08G017800, Brast08G019500, Brast08G019600, Brast08G020600, Brast08G023200, Brast08G028000, Brast08G028100, Brast08G028500, Brast08G030600, Brast08G032400, Brast08G033400, Brast08G034500, Brast08G037300, Brast08G039500, Brast08G040400, Brast08G042600,
Brast08G046200, Brast08G046400, Brast08G052800, Brast08G053500, Brast08G054600, Brast08G057000, Brast08G057400, Brast08G063100, Brast08G063400, Brast08G067100, Brast08G070400, Brast08G071000, Brast08G074000, Brast08G076800, Brast08G077400, Brast08G086200, Brast08G089400, Brast08G092800, Brast08G095400, Brast08G095600, Brast08G099300, Brast08G106800, Brast08G108400, Brast08G109500, Brast08G112700,
Brast08G115300, Brast08G115500, Brast08G117200, Brast08G118300, Brast08G119500, Brast08G122000, Brast08G124700, Brast08G125100, Brast08G125300, Brast08G126200, Brast08G126300, Brast08G130800, Brast08G134900, Brast08G137700, Brast08G139600, Brast08G140200, Brast08G148100, Brast08G149400, Brast08G153700, Brast08G157500, Brast08G158200, Brast08G176000, Brast08G177600, Brast08G180300, Brast08G180900,
Brast08G182400, Brast08G184200, Brast08G186500, Brast08G186700, Brast08G194600, Brast08G195700, Brast08G199300, Brast08G202500, Brast08G205500, Brast08G209600, Brast08G211900, Brast08G222900, Brast08G223000, Brast08G223500, Brast08G229400, Brast08G231400, Brast08G239500, Brast08G240500, Brast08G243100, Brast08G243600, Brast08G244100, Brast08G245400, Brast09G005700, Brast09G014600, Brast09G016400,
Brast09G016500, Brast09G018100, Brast09G018200, Brast09G024700, Brast09G045400, Brast09G059500, Brast09G063600, Brast09G068200, Brast09G076600, Brast09G099200, Brast09G099600, Brast09G114300, Brast09G116400, Brast09G119000, Brast09G119100, Brast09G120300, Brast09G122600, Brast09G122800, Brast09G122900, Brast09G123800, Brast09G124000, Brast09G133300, Brast09G138500, Brast09G138600, Brast09G145700,
Brast09G149100, Brast09G151300, Brast09G152100, Brast09G163000, Brast09G166700, Brast09G172000, Brast09G172600, Brast09G176200, Brast09G189300, Brast09G198700, Brast09G208700, Brast09G212400, Brast09G213000, Brast09G220500, Brast09G225400, Brast09G225500, Brast09G230600, Brast09G233800, Brast09G236200, Brast09G240300, Brast09G241300, Brast09G243300, Brast09G244700, Brast09G244800, Brast09G250800,
Brast09G258700, Brast09G258800, Brast09G264600, Brast09G271400, Brast10G008900, Brast10G010500, Brast10G011400, Brast10G011500, Brast10G014800, Brast10G014900, Brast10G015800, Brast10G016400, Brast10G019200, Brast10G019800, Brast10G021700, Brast10G034400, Brast10G050900, Brast10G051900, Brast10G052800, Brast10G061400, Brast10G064700, Brast10G064800, Brast10G068600, Brast10G070300, Brast10G070700,
Brast10G076600, Brast10G076900, Brast10G077900, Brast10G080100, Brast10G080800, Brast10G082300, Brast10G082900, Brast10G088300, Brast10G088500, Brast10G096300, Brast10G100200, Brast10G107800, Brast10G128300, Brast10G131800, Brast10G137000, Brast10G139700, Brast10G140100, Brast10G143000, Brast10G148500, Brast10G153500, Brast10G154700, Brast10G154800, Brast10G163800, Brast10G165400, Brast10G166100,
Brast10G169200, Brast10G170200, Brast10G171100, Brast10G187500, Brast10G187700, Brast10G194200, Brast10G197000, Brast10G200900
